MapMan bin: Cellular respiration > oxidative phosphorylation > ATP synthase complex > assembly > chaperone (ATP12)
Species: Eragrostis curvula
Database: MapMan bin assignment (PLAZA 5.0)
Identifier: 2.4.6.3.3
Parent bin: Cellular respiration > oxidative phosphorylation > ATP synthase complex > assembly

Genes assigned to this bin (1):
- EJB05_10835
